Tetrahydrofolate biosynthesis in Marinobacter orientalis

Class: Cofactor biosynthesis. Proteins placed by automatic annotation (unreviewed entries).

Sub-pathway: 2-amino-4-hydroxy-6-hydroxymethyl-7,8-dihydropteridine diphosphate from 7,8-dihydroneopterin triphosphate
Step 3 of 4: dihydroneopterin aldolase (EC 4.1.2.25); 7,8-dihydroneopterin epimerase (EC 5.1.99.8). Genes: folB (HIU99_06845, A0A7Y0RBS1)
  7,8-dihydroneopterin = 6-hydroxymethyl-7,8-dihydropterin + glycolaldehyde [RHEA:10540]
  7,8-dihydroneopterin = 7,8-dihydromonapterin [RHEA:45328]

Sub-pathway: 7,8-dihydrofolate from 2-amino-4-hydroxy-6-hydroxymethyl-7,8-dihydropteridine diphosphate and 4-aminobenzoate
Step 1 of 2: dihydropteroate synthase (EC 2.5.1.15). Genes: folP (HIU99_01470, A0A7Y0NIU0)
  (7,8-dihydropterin-6-yl)methyl diphosphate + 4-aminobenzoate = 7,8-dihydropteroate + diphosphate [RHEA:19949]
Step 2 of 2: tetrahydrofolate synthase (EC 6.3.2.17); dihydrofolate synthase (EC 6.3.2.12). Genes: folC (HIU99_08940, A0A7Y0RCJ1)
  (6S)-5,6,7,8-tetrahydrofolyl-(gamma-L-Glu)(n) + L-glutamate + ATP = (6S)-5,6,7,8-tetrahydrofolyl-(gamma-L-Glu)(n+1) + ADP + phosphate + H(+) [RHEA:10580]
  7,8-dihydropteroate + L-glutamate + ATP = 7,8-dihydrofolate + ADP + phosphate + H(+) [RHEA:23584]
  (6R)-5,10-methylenetetrahydrofolyl-(gamma-L-Glu)(n) + L-glutamate + ATP = (6R)-5,10-methylenetetrahydrofolyl-(gamma-L-Glu)(n+1) + ADP + phosphate + H(+) [RHEA:51912]
  10-formyltetrahydrofolyl-(gamma-L-Glu)(n) + L-glutamate + ATP = 10-formyltetrahydrofolyl-(gamma-L-Glu)(n+1) + ADP + phosphate + H(+) [RHEA:51904]

Sub-pathway: 5,6,7,8-tetrahydrofolate from 7,8-dihydrofolate
Step 1 of 1: dihydrofolate reductase (EC 1.5.1.3). Genes: HIU99_10520 (A0A7Y0WSQ6)
  (6S)-5,6,7,8-tetrahydrofolate + NADP(+) = 7,8-dihydrofolate + NADPH + H(+) [RHEA:15009]

Not placed at a step:
Other members. Genes: folK (HIU99_06870, A0A7Y0RBR5), folK (HIU99_06850, A0A7Y0RBR7)
